# Pertussis - Carlito syrichta (Philippine tarsier)
KEGG pathway csyr05133
Organism: Carlito syrichta (Philippine tarsier) (Eukaryotes > Animals > Mammals > Primates)
Derived from the reference map by orthology, which does not show that the pathway is active here.
Class: Human Diseases > Infectious disease: bacterial

Interactions and regulation (reference wiring, genes placed by orthology):
Key: -> activation, -| inhibition, => induced expression, =| repressed expression, --- binding, -+- dissociation, ..> indirect effect, -/- lost interaction, ... state change.
ATP is linked to RHOA/103253660 [RHOA] (relation type not given)
RHOA/103253660 [RHOA] -> CFL1/CFL2 (indirect effect)
Potassium cation is linked to the complex of 103267233 [CASP1] + NLRP3 + PYCARD (relation type not given)
the complex of 103267233 [CASP1] + NLRP3 + PYCARD -> IL1B
3',5'-Cyclic AMP is linked to MAPK11 group (MAPK11, MAPK12, MAPK14, MAPK13) and MAPK1/MAPK3 (relation type not given)
MAPK11 group -> FOS/JUN (phosphorylation)
MAPK1/MAPK3 -> FOS/JUN (phosphorylation)
SERPING1 -| the complex of C1S + C1QA/C1QB/C1QC
the complex of C1S + C1QA/C1QB/C1QC -> the complex of 103271303 [C4] + C2
the complex of 103271303 [C4] + C2 -> C3; C5 (indirect effect)
C4BPA/C4BPB/103266810 [C4BPA] -| 103271303 [C4]
IRF1 => IL12A/IL12B
IRF8 => IL12A/IL12B
TLR4 -> the complex of MYD88 + TIRAP; TICAM2
TLR4 -> MAPK1/MAPK3; GNAI2/GNAI3/GNAI1 (phosphorylation, indirect effect)
GNAI2/GNAI3/GNAI1 -> MAPK11 group; MAPK9/MAPK10/MAPK8; MAPK1/MAPK3 (phosphorylation, indirect effect)
MAPK9/MAPK10/MAPK8 -> FOS/JUN (phosphorylation)
MYD88 -> the complex of IRAK1 + IRAK4
the complex of IRAK1 + IRAK4 -> TRAF6
TRAF6 -> MAPK11 group; MAPK9/MAPK10/MAPK8 (phosphorylation, indirect effect)
TRAF6 -> NFKB1/RELA (indirect effect)
NOD1 -> IL1A/IL1B (indirect effect)
IL1A/IL1B -> NOS2 (indirect effect)

Genes:
C1S (103252208): complement C1s subcomponent [K01331; EC 3.4.21.42]
C2 (103271297): complement C2 isoform X1 [K01332; EC 3.4.21.43]
103267233: caspase-1-like [K01370; EC 3.4.22.36]
103250483: calmodulin-like isoform X3 [K02183]
103252808: calmodulin isoform X1 [K02183]
103255950: calmodulin-like [K02183]
103257967: calmodulin-like [K02183]
103261438: calmodulin-like [K02183]
CALML4 (103264241): LOW QUALITY PROTEIN: calmodulin-like protein 4 [K02183]
103268605: calmodulin isoform X3 [K02183]
CALML6 (103274844): calmodulin-like protein 6 [K02183]
103257846: caspase-3 [K02187; EC 3.4.22.56]
NFKB1 (103274648): nuclear factor NF-kappa-B p105 subunit isoform X1 [K02580]
TNF (103270149): tumor necrosis factor [K03156]
TRAF6 (103263671): TNF receptor-associated factor 6 [K03175; EC 2.3.2.27]
C1QA (103260011): complement C1q subcomponent subunit A [K03986]
C1QB (103260015): complement C1q subcomponent subunit B [K03987]
C1QC (110595608): complement C1q subcomponent subunit C [K03988]
103271303: complement C4-A isoform X1 [K03989]
C3 (103263117): complement C3 [K03990]
C5 (103258021): complement C5 isoform X1 [K03994]
SERPING1 (103251440): plasma protease C1 inhibitor [K04001]
C4BPA (103266809): complement component 4 binding protein alpha [K04002]
103266810: complement component 4 binding protein alpha [K04002]
C4BPB (103266801): complement component 4 binding protein beta [K04003]
MAPK1 (103265435): mitogen-activated protein kinase 1 isoform X1 [K04371; EC 2.7.11.24]
MAPK3 (103274188): mitogen-activated protein kinase 3 [K04371; EC 2.7.11.24]
FOS (103266527): proto-oncogene c-Fos [K04379]
IL1A (103259439): interleukin-1 alpha [K04383]
CD14 (103277118): monocyte differentiation antigen CD14 [K04391]
CASP7 (103252552): caspase-7 isoform X1 [K04397; EC 3.4.22.60]
MAPK9 (103252280): mitogen-activated protein kinase 9 isoform X1 [K04440; EC 2.7.11.24]
MAPK10 (103255312): mitogen-activated protein kinase 10 isoform X1 [K04440; EC 2.7.11.24]
MAPK8 (103272968): mitogen-activated protein kinase 8 isoform X5 [K04440; EC 2.7.11.24]
MAPK11 (103249454): mitogen-activated protein kinase 11 [K04441; EC 2.7.11.24]
MAPK12 (103249455): mitogen-activated protein kinase 12 [K04441; EC 2.7.11.24]
MAPK14 (103263391): mitogen-activated protein kinase 14 [K04441; EC 2.7.11.24]
MAPK13 (103263392): mitogen-activated protein kinase 13 [K04441; EC 2.7.11.24]
JUN (103274529): transcription factor AP-1 [K04448]
RHOA (103250976): transforming protein RhoA isoform X1 [K04513]
103253660: transforming protein RhoA-like [K04513]
IL1B (103259440): interleukin-1 beta [K04519]
GNAI2 (103255466): guanine nucleotide-binding protein G(i) subunit alpha-2 isoform X1 [K04630]
GNAI3 (103263431): guanine nucleotide-binding protein G(k) subunit alpha [K04630]
GNAI1 (103264772): guanine nucleotide-binding protein G(i) subunit alpha-1 [K04630]
MYD88 (103270832): myeloid differentiation primary response protein MyD88 isoform X1 [K04729]
IRAK1 (103274081): interleukin-1 receptor-associated kinase 1 [K04730; EC 2.7.11.1]
IRAK4 (103276369): interleukin-1 receptor-associated kinase 4 [K04733; EC 2.7.11.1]
RELA (103252103): transcription factor p65 [K04735]
LY96 (103273346): lymphocyte antigen 96 isoform X2 [K05400]
TIRAP (103270561): toll/interleukin-1 receptor domain-containing adapter protein isoform X1 [K05403]
IL6 (103268608): interleukin-6 [K05405]
IL12A (103258245): interleukin-12 subunit alpha isoform X1 [K05406]
TICAM2 (103275027): TIR domain-containing adapter molecule 2 [K05409]
IRF3 (103249777): interferon regulatory factor 3 isoform X2 [K05411]
IL12B (103265030): interleukin-12 subunit beta isoform X1 [K05425]
IL23A (103272705): interleukin-23 subunit alpha [K05426]
IL10 (103257993): interleukin-10 [K05443]
103254744: C-X-C motif chemokine 6-like [K05506]
ITGB1 (103267282): integrin beta-1 isoform X2 [K05719]
CFL1 (103267124): cofilin-1 isoform X1 [K05765]
CFL2 (103271183): cofilin-2 [K05765]
ITGAM (103264400): integrin alpha-M [K06461]
ITGB2 (103263899): integrin beta-2 [K06464]
103272700: integrin beta-2-like [K06464]
ITGA5 (103256307): integrin alpha-5 [K06484]
NOD1 (103270056): nucleotide-binding oligomerization domain-containing protein 1 [K08727]
IRF1 (103259254): interferon regulatory factor 1 isoform X1 [K09444]
CXCL8 (103259317): interleukin-8 [K10030]
103266387: interleukin 8 [K10030]
103258913: pulmonary surfactant-associated protein A [K10067]
IRF8 (103266175): interferon regulatory factor 8 [K10155]
TLR4 (103255573): toll-like receptor 4 isoform X1 [K10160]
PYCARD (103264397): apoptosis-associated speck-like protein containing a CARD isoform X1 [K12799]
NLRP3 (103263576): NACHT, LRR and PYD domains-containing protein 3 isoform X1 [K12800]
NOS2 (103274370): nitric oxide synthase, inducible [K13241; EC 1.14.13.39]
